Target: M1AP
Organism: Homo sapiens
Evidence: text mining, prediction, high-throughput screens or automatic expansion of pathway diagrams; not curated as such by hand
Identifier: Q8TC57
Protein name: Meiosis 1 arrest protein

Text-mined or predicted regulation:
Transcription factors without a cited paper, each regulates transcription of M1AP: CEBPA, CTCF, E2F1, ETS1, FOXA1, FOXP1, HNF4A, STAT1, ZNF263 [PAZAR, DoRothEA confidence D]; NR4A1 [ReMap, DoRothEA confidence D]